Histidine metabolism in Streptomyces oceani SCSIO 02100
Subsystem of EMBL GEMs Streptomyces oceani SCSIO 02100, a genome-scale metabolic model of Streptomyces oceani SCSIO 02100. It holds 16 reactions and 18 genes.
The model file names no subsystems; reactions are grouped by the subsystem or pathway that their identifiers have in BiGG, VMH, KEGG or MetaCyc, so a group may be only a fragment of its pathway.

- Allantoate + H2O <-> (-)-Ureidoglycolate + Urea in the cytosol. Allantoate amidinohydrolase  reversible (EC 3.5.3.4), encoded by WP_070195057.1 or WP_070196020.1.
- ATP + Alpha-D-Ribose 5-phosphate <-> AMP + H+ + 5-Phospho-alpha-D-ribose 1-diphosphate in the cytosol. Phosphoribosylpyrophosphate synthetase (EC 2.7.6.1), encoded by WP_070195123.1.
- ATP + 5-Phospho-alpha-D-ribose 1-diphosphate -> Diphosphate + 1-(5-Phosphoribosyl)-ATP in the cytosol. ATP phosphoribosyltransferase (EC 2.4.2.17), encoded by WP_070197971.1.
- H2O + 1-(5-Phosphoribosyl)-ATP -> H+ + Diphosphate + 1-(5-Phosphoribosyl)-AMP in the cytosol. Phosphoribosyl-ATP pyrophosphatase (EC 3.6.1.31), encoded by WP_070197972.1.
- H2O + 1-(5-Phosphoribosyl)-AMP -> 1-(5-Phosphoribosyl)-5-[(5-phosphoribosylamino)methylideneamino]imidazole-4-carboxamide in the cytosol. Phosphoribosyl-AMP cyclohydrolase (EC 3.5.4.19), encoded by WP_070197578.1.
- 1-(5-Phosphoribosyl)-5-[(5-phosphoribosylamino)methylideneamino]imidazole-4-carboxamide <-> 5-[(5-phospho-1-deoxyribulos-1-ylamino)methylideneamino]-1-(5-phosphoribosyl)imidazole-4-carboxamide in the cytosol. 1-(5-phosphoribosyl)-5-[(5-phosphoribosylamino)methylideneamino)imidazole-4-carboxamide isomerase (EC 5.3.1.16), encoded by WP_070197659.1.
- L-Glutamine + 5-[(5-phospho-1-deoxyribulos-1-ylamino)methylideneamino]-1-(5-phosphoribosyl)imidazole-4-carboxamide -> 5-Amino-1-(5-Phospho-D-ribosyl)imidazole-4-carboxamide + D-erythro-1-(Imidazol-4-yl)glycerol 3-phosphate + L-Glutamate + H+ in the cytosol. Imidazole-glycerol-3-phosphate synthase (EC 4.1.3.-), encoded by WP_070197615.1.
- D-erythro-1-(Imidazol-4-yl)glycerol 3-phosphate -> H2O + 3-(Imidazol-4-yl)-2-oxopropyl phosphate in the cytosol. Imidazoleglycerol-phosphate dehydratase (EC 4.2.1.19), encoded by WP_070197618.1.
- L-Glutamate + 3-(Imidazol-4-yl)-2-oxopropyl phosphate -> 2-Oxoglutarate + L-Histidinol phosphate in the cytosol. Histidinol-phosphate transaminase (EC 2.6.1.9), encoded by WP_070196165.1 or WP_070197660.1 or WP_070198449.1.
- H2O + L-Histidinol phosphate -> L-Histidinol + Phosphate in the cytosol. Histidinol-phosphatase (EC 3.1.3.15), encoded by WP_070194708.1.
- H2O + L-Histidinol + 2 NAD+ -> 3 H+ + L-Histidine + 2 NADH in the cytosol. Histidinol dehydrogenase (EC 1.1.1.23), encoded by WP_070197619.1.
- L-Histidine -> Ammonium + Urocanate in the cytosol. Histidase r (EC 4.3.1.3), encoded by WP_070196362.1.
- H2O + Urocanate -> 4-Imidazolone-5-propanoate in the cytosol. Urocanase (EC 4.2.1.49), encoded by WP_070195056.1.
- H2O + 4-Imidazolone-5-propanoate -> H+ + N-Formimidoyl-L-glutamate in the cytosol. Imidazolonepropionase (EC 3.5.2.7), encoded by WP_070195058.1.
- 2 H+ + H2O + N-Formimidoyl-L-glutamate -> Ammonia + N-Formyl-L-glutamate in the cytosol. FORGLUIH (EC 3.5.3.13), encoded by WP_079166202.1.
- H2O + N-Formyl-L-glutamate -> Formate + L-Glutamate + 2 H+ in the cytosol. N-Formyl-L-glutamate amidohydrolase (EC 3.5.1.68), no gene assigned.